Pentose and glucuronate interconversions in Erwinia oleae DAPP PG531
Subsystem of EMBL GEMs Erwinia oleae DAPP PG531, a genome-scale metabolic model of Erwinia oleae DAPP PG531. It holds 3 reactions and 3 genes.
The model file names no subsystems; reactions are grouped by the subsystem or pathway that their identifiers have in BiGG, VMH, KEGG or MetaCyc, so a group may be only a fragment of its pathway.

reaction | equation | compartment | EC | gene rule | PMID
Ribitol transport in via proton symporter | H+ [extracellular space] + Ribitol [extracellular space] -> H+ [cytosol] + Ribitol [cytosol] | several | - | WP_034947093.1 | -
Ribitol dehydrogenase | NAD+ + Ribitol <-> H+ + NADH + D-Ribulose | cytosol | 1.1.1.56 | WP_034949799.1 | -
RBK Dr | ATP + D-Ribulose -> ADP + H+ + D-Ribulose 5-phosphate | cytosol | 2.7.1.16, 2.7.1.47 | WP_034944430.1 | -

Genes: WP_034944430.1, WP_034949799.1, WP_034947093.1